Cytoskeleton organisation > actin and tubulin folding > CCT chaperonin folding complex
Acer truncatum, MapMan bin assignment (PLAZA 5.0)

Identifier: 20.3.1
Parent bin: Cytoskeleton organisation > actin and tubulin folding
Child terms with annotated genes: Cytoskeleton organisation > actin and tubulin folding > CCT chaperonin folding complex > subunit alpha (CCT1) (2); Cytoskeleton organisation > actin and tubulin folding > CCT chaperonin folding complex > subunit beta (CCT2) (1); Cytoskeleton organisation > actin and tubulin folding > CCT chaperonin folding complex > subunit gamma (CCT3) (1); Cytoskeleton organisation > actin and tubulin folding > CCT chaperonin folding complex > subunit delta (CCT4) (1); Cytoskeleton organisation > actin and tubulin folding > CCT chaperonin folding complex > subunit epsilon (CCT5) (1); Cytoskeleton organisation > actin and tubulin folding > CCT chaperonin folding complex > subunit zeta (CCT6) (1); Cytoskeleton organisation > actin and tubulin folding > CCT chaperonin folding complex > subunit eta (CCT7) (1); Cytoskeleton organisation > actin and tubulin folding > CCT chaperonin folding complex > subunit theta (CCT8) (1)

Cytoskeleton organisation > actin and tubulin folding > CCT chaperonin folding complex > subunit alpha (CCT1) (2):
Atru.chr11.1568 Atru.chr5.215

Cytoskeleton organisation > actin and tubulin folding > CCT chaperonin folding complex > subunit beta (CCT2) (1):
Atru.chr13.180

Cytoskeleton organisation > actin and tubulin folding > CCT chaperonin folding complex > subunit gamma (CCT3) (1):
Atru.chr6.2356

Cytoskeleton organisation > actin and tubulin folding > CCT chaperonin folding complex > subunit delta (CCT4) (1):
- Atru.chr9.933

Cytoskeleton organisation > actin and tubulin folding > CCT chaperonin folding complex > subunit epsilon (CCT5) (1):
Atru.chr11.2192

Cytoskeleton organisation > actin and tubulin folding > CCT chaperonin folding complex > subunit zeta (CCT6) (1):
Atru.chr2.1903

Cytoskeleton organisation > actin and tubulin folding > CCT chaperonin folding complex > subunit eta (CCT7) (1):
Atru.chr3.2916

Cytoskeleton organisation > actin and tubulin folding > CCT chaperonin folding complex > subunit theta (CCT8) (1):
Atru.chr2.1362
